Siroheme biosynthesis in Neptunomonas concharum

Class: Porphyrin-containing compound metabolism. Proteins placed by automatic annotation (unreviewed entries).

Sub-pathway: precorrin-2 from uroporphyrinogen III
Step 1 of 1: uroporphyrinogen-III C-methyltransferase (EC 2.1.1.107); sirohydrochlorin ferrochelatase (EC 4.99.1.4); precorrin-2 dehydrogenase (EC 1.3.1.76). Genes: cobA (F0U83_04870, A0A5P1R9X7)
  uroporphyrinogen III + 2 S-adenosyl-L-methionine = precorrin-2 + 2 S-adenosyl-L-homocysteine + H(+) [RHEA:32459]
  siroheme + 2 H(+) = sirohydrochlorin + Fe(2+) [RHEA:24360]
  precorrin-2 + NAD(+) = sirohydrochlorin + NADH + 2 H(+) [RHEA:15613]
